A KEGG organism pathway
Organism: Anomalospiza imberbis (cuckoo-finch) (Eukaryotes > Animals > Birds > Passeriformes)
Genes are placed on KEGG's reference pathway by orthology. The organism may not use every step.
Only part of this genome's gene assignments is listed here.

[Reactions]
* Malonyl-[acp] methyl ester => 3-Ketoglutaryl-[acp] methyl ester. Malonyl-[acp] methyl ester + Malonyl-[acyl-carrier protein] <=> 3-Ketoglutaryl-[acp] methyl ester + CO2 + Acyl-carrier protein (R10115, EC 2.3.1.179). Catalysed by 3-oxoacyl-[acyl-carrier-protein] synthase II: OXSM (137483528).
* Glutaryl-[acp] methyl ester => 3-Ketopimeloyl-[acp] methyl ester. Glutaryl-[acp] methyl ester + Malonyl-[acyl-carrier protein] <=> 3-Ketopimeloyl-[acp] methyl ester + CO2 + Acyl-carrier protein (R10119, EC 2.3.1.179). Catalysed by 3-oxoacyl-[acyl-carrier-protein] synthase II: OXSM.
* Biotin => Biotinyl-5'-AMP. ATP + Biotin <=> Diphosphate + Biotinyl-5'-AMP (R01074, EC 6.3.4.10, 6.3.4.11, 6.3.4.15, 6.3.4.9). Catalysed by biotin---protein ligase: HLCS (137468139).
* Biotinyl-5'-AMP => Holo-[carboxylase]. Biotinyl-5'-AMP + Apo-[carboxylase] <=> AMP + Holo-[carboxylase] (R05145, EC 6.3.4.10, 6.3.4.11, 6.3.4.15, 6.3.4.9). Catalysed by biotin---protein ligase: HLCS.
* Biocytin => L-Lysine + Biotin. Biocytin + H2O <=> Biotin + L-Lysine (R01077, EC 3.5.1.12). Catalysed by biotinidase: BTD (137484187).

This pathway is Biotin metabolism - Anomalospiza imberbis (cuckoo-finch).
KEGG pathway aib00780
Class: Metabolism > Metabolism of cofactors and vitamins
